Threonine biosynthesis in Cellulosimicrobium cellulans PSBB019

Genome GCF_002162335.1 (Actinomycetota); 3 of 3 orthologous groups present.

- ThrB, Homoserine kinase (COG0083; EC 2.7.1.39): CBR64_RS02005 (WP_087469528.1, 308 aa)
- SrkA, Homoserine kinase (COG2334; EC 2.7.1.39): CBR64_RS05160 (WP_087470019.1, 242 aa), CBR64_RS14740 (WP_087471491.1, 286 aa)
- ThrC, Threonine synthase (COG0498; EC 4.2.3.1): CBR64_RS02010 (WP_087472462.1, 367 aa)
